# Viral life cycle - HIV-1 - Hevea brasiliensis (rubber tree)
KEGG pathway hbr03250
Organism: Hevea brasiliensis (rubber tree) (Eukaryotes > Plants > Eudicots > Spurge family)
The steps and any description are KEGG's general ones. This genome's genes are matched to them by orthology.
Class: Genetic Information Processing > Information processing in viruses

[Interactions and regulation (reference wiring, genes placed by orthology)]
* 110654358 [TRPO3] group (110654358 [TRPO3], 110644711 [TRPO3], 110636813 [TRPO3], 110639860 [TRPO3]) binds 110647655 [CPSF6_7]/110655458 [CPSF6_7]/110657008 [CPSF6_7].
* 110647655 [CPSF6_7]/110655458 [CPSF6_7]/110657008 [CPSF6_7] binds 110654358 [TRPO3] group.
* 110657386 [RAN] group (110657386 [RAN], 110654066 [RAN], 110637327 [RAN], 110636051 [RAN]) binds 110660407 [XPO1]/110667676 [XPO1].

[Genes]
* 110664157: deoxynucleoside triphosphate triphosphohydrolase SAMHD1 homolog [K22544; EC 3.1.5.-]
* 110638851: deoxynucleoside triphosphate triphosphohydrolase SAMHD1 homolog isoform X1 [K22544; EC 3.1.5.-]
* 110637614: deoxynucleoside triphosphate triphosphohydrolase SAMHD1 homolog [K22544; EC 3.1.5.-]
* 110655943: peptidyl-prolyl cis-trans isomerase Pin1-like [K09578; EC 5.2.1.8]
* 110659372: peptidyl-prolyl cis-trans isomerase Pin1 [K09578; EC 5.2.1.8]
* 110672315: chromatin structure-remodeling complex protein BSH isoform X1 [K11648]
* 110647655: uncharacterized protein LOC110647655 [K14398]
* 110655458: cleavage and polyadenylation specificity factor subunit 6 [K14398]
* 110657008: uncharacterized protein LOC110657008 [K14398]
* 110654358: transportin MOS14 [K15436]
* 110644711: transportin MOS14 isoform X1 [K15436]
* 110636813: transportin MOS14-like [K15436]
* 110639860: uncharacterized protein LOC110639860 [K15436]
* 110665733: histone acetyltransferase HAC1 [K04498; EC 2.3.1.48]
* 110665933: histone acetyltransferase HAC1-like isoform X1 [K04498; EC 2.3.1.48]
* 110671361: histone acetyltransferase HAC1-like [K04498; EC 2.3.1.48]
* 110656023: histone acetyltransferase HAC12-like isoform X1 [K04498; EC 2.3.1.48]
* 110659668: histone acetyltransferase GCN5-like [K06062; EC 2.3.1.48]
* 110658630: cyclin-T1-3-like [K15188]
* 110659619: cyclin-T1-3-like isoform X1 [K15188]
* 110632833: cyclin-T1-4-like isoform X1 [K15188]
* 110638470: cyclin-T1-3-like [K15188]
* 110661536: transcription elongation factor SPT4 homolog 2 [K15171]
* 110666616: transcription elongation factor SPT4 homolog 2-like isoform X1 [K15171]
* 110651207: putative transcription elongation factor SPT5 homolog 1 [K15172]
* 110673335: putative transcription elongation factor SPT5 homolog 1 [K15172]
* 110660407: protein EXPORTIN 1A-like isoform X1 [K14290]
* 110667676: protein EXPORTIN 1A [K14290]
* 110657386: GTP-binding nuclear protein Ran-3-like [K07936]
* 110654066: GTP-binding nuclear protein Ran-3 isoform X1 [K07936]
* 110637327: GTP-binding nuclear protein Ran-3 [K07936]
* 110636051: GTP-binding nuclear protein Ran-3-like [K07936]
* 110667184: protein ELC-like [K12183]
* 110645641: protein ELC-like [K12183]
* 110634613: protein ELC-like [K12183]
* 110652711: vacuolar protein sorting-associated protein 20 homolog 1-like [K12195]
* 110652242: vacuolar protein sorting-associated protein 20 homolog 1-like [K12195]
* 110633137: vacuolar protein sorting-associated protein 32 homolog 2-like [K12194]
* 110635885: vacuolar protein sorting-associated protein 32 homolog 2 [K12194]
* 110650698: LOW QUALITY PROTEIN: vacuolar-sorting protein BRO1-like [K12200]
* 110646412: vacuolar-sorting protein BRO1-like [K12200]
* 110647127: protein SUPPRESSOR OF K(+) TRANSPORT GROWTH DEFECT 1 [K12196]
* 110654147: protein SUPPRESSOR OF K(+) TRANSPORT GROWTH DEFECT 1-like [K12196]
* 110664675: protein SUPPRESSOR OF K(+) TRANSPORT GROWTH DEFECT 1-like [K12196]
* 110634575: protein SUPPRESSOR OF K(+) TRANSPORT GROWTH DEFECT 1-like isoform X1 [K12196]
